2518605.3 (emmamglass/ProbioticsAndWomensHealth), a genome-scale metabolic model of Segatella hominis: subsystems with one or two reactions
The model file names no subsystems; reactions are grouped by the subsystem or pathway that their identifiers have in BiGG, VMH, KEGG or MetaCyc, so a group may be only a fragment of its pathway.
Identifiers like pit:PIN17_0326 are KEGG genes, often of other species, which seem to stand in for this genome's matching genes.

Biosynthesis of unsaturated fatty acids
- 3-Oxostearoyl-CoA + NADPH + H+ <-> 3-Hydroxystearoyl-CoA + NADP in the cytosol. rxn07573 (EC 1.1.1.-), encoded by pit:PIN17_0326 or poc:NCTC13071_01069 or dvn:HQ394_03245.

Ascorbate and aldarate metabolism
- L-Gulonolactone + H2O <-> Gulonate + H+ in the cytosol. L-Gulono-1,4-lactone lactonohydrolase (EC 3.1.1.17, 3.1.1.25), encoded by add:HUW48_06260 or psl:Psta_4204.

Caprolactam degradation
- 2-Oxepanone + H2O -> 6-Hydroxyhexanoate + H+ in the cytosol. epsilon-Caprolactone lactonohydrolase (EC 3.1.1.-, 3.1.1.17), encoded by add:HUW48_06260 or psl:Psta_4204.
- N-Cyclohexylformamide + H+ <-> Cyclohexyl isocyanide + H2O in the cytosol. N-cyclohexylformamide hydro-lyase (EC 4.2.1.103), encoded by bgm:CAL15_16450.

Fatty acid elongation
- Palmitoyl-CoA + H2O -> Palmitate + CoA + H+ in the cytosol. Palmitoyl-Coa Deacylase (EC 3.1.2.2, 3.1.2.22), encoded by vbc:C5Q97_20690.

Cyanoamino acid metabolism
- H2O + (R)-Prunasin <-> Mandelonitrile + ALPHA-D-GLUCOSE in the cytosol. (R)-Prunasin beta-D-glucohydrolase (EC 3.2.1.118), encoded by lpk:LACPI_0678 or mfol:DXT68_14260 or fjo:Fjoh_3874 or ppn:Palpr_1635 or bun:Bun01g_04100 or pru:PRU_1956 or pdt:Prede_2178.
- (R)-Prunasin + ALPHA-D-GLUCOSE <-> (R)-Amygdalin + H2O in the cytosol. amygdalin beta-glucosidase (EC 3.2.1.117), encoded by lpk:LACPI_0678 or mfol:DXT68_14260 or fjo:Fjoh_3874 or ppn:Palpr_1635 or bun:Bun01g_04100 or pru:PRU_1956 or pdt:Prede_2178.

Phenylpropanoid biosynthesis
- beta-D-Glucosyl-2-coumarinate + H2O <-> beta-D-Glucose + 2-Coumarinate in the cytosol. Beta-D-Glucosyl-2-Coumarinate Glucohydrolase (EC 3.2.1.21), encoded by lpk:LACPI_0678 or mfol:DXT68_14260 or fjo:Fjoh_3874 or ppn:Palpr_1635 or bun:Bun01g_04100 or pru:PRU_1956 or pdt:Prede_2178.
- 5-Hydroxyferuloyl-CoA + S-Adenosyl-L-methionine <-> Sinapoyl-CoA + S-Adenosyl-homocysteine + H+ in the cytosol. S-Adenosyl-L-Methionine:Caffeoyl-Coa 3-O-Methyltransferase (EC 2.1.1.104), encoded by pit:PIN17_A0739.

Arachidonic acid metabolism
- 2 GSH + 15(S)-HPETE -> Oxidized glutathione + 15(S)-HETE + H2O in the cytosol. Glutathione: 15-HPETE oxidoreductase (EC 1.11.1.9), encoded by nde:NIDE1235 or pfus:ADJ77_09730.
- 5(S)-HPETE + 2 GSH -> 5-HETE + H2O + Oxidized glutathione in the cytosol. Glutathione: 5-HPETE oxidoreductase (EC 1.11.1.9), encoded by nde:NIDE1235 or pfus:ADJ77_09730.

N-Glycan biosynthesis
- Dolichyl phosphate + H+ + GDP-mannose <-> Dolichyl phosphate D-mannose + GDP in the cytosol. GDPmannose:dolichyl-phosphate O-beta-D-mannosyltransferase (EC 2.4.1.83), encoded by bvo:Pan97_49090 or pfus:ADJ77_01465 or mjh:JH146_0051 or ncb:C0V82_04890.

Butirosin and neomycin biosynthesis
- FMNH2 + NAD <-> FMN + NADH + H+ in the cytosol. FMNH2:NAD+ oxidoreductase (EC 1.5.1.-, 1.5.1.29, 1.5.1.39), encoded by poc:NCTC13071_02248 or paef:R50345_25550 or mpi:Mpet_2012.
- NADPH + FMN + H+ <-> NADP + FMNH2 in the cytosol. FMN reductase (EC 1.5.1.-, 1.5.1.29, 1.5.1.38), encoded by poc:NCTC13071_02248 or paef:R50345_25550 or mpi:Mpet_2012 or sure:SporoP32a_07865 or lde:LDBND_0931.

Taurine and hypotaurine metabolism
- Phosphate + Acetyl-CoA <-> Acetylphosphate + CoA in the cytosol. Acetyl-Coa:Phosphate Acetyltransferase (EC 2.3.1.8), encoded by pdn:HMPREF9137_0318.
- ATP + Acetate <-> ADP + Acetylphosphate in the cytosol. Acetate Kinase (Ec:2.7.2.1) (EC 2.7.2.15), encoded by poc:NCTC13071_02560.

Glycosphingolipid biosynthesis - ganglio series
- GM2 + H2O <-> N-Acetyl-beta-D-galactosamine + GM3 in the cytosol. N-Acetyl-D-galactosaminyl-(N-acetylneuraminyl)-D-galactosyl-D- glucosylceramide N-acetylhexosaminohydrolase (EC 3.2.1.52), encoded by cpe:CPE1364 or pmz:HMPREF0659_A5457 or gdj:Gdia_1396 or pdi:BDI_1272.

Carbon fixation in photosynthetic organisms
- D-fructose-6-phosphate + Glyceraldehyde3-phosphate <-> D-Xylulose5-phosphate + D-Erythrose4-phosphate in the cytosol. Transketolase, Putative (EC 2.2.1.1), encoded by poc:NCTC13071_01634.
- Glycerone-phosphate + D-Erythrose4-phosphate <-> Sedoheptulose 1,7-bisphosphate in the cytosol. Sedoheptulose 1,7-Bisphosphate D-Glyceraldehyde-3-Phosphate-Lyase (EC 4.1.2.-, 4.1.2.13), encoded by pfus:ADJ77_04515.

lactose degradation II
- 3-Ketolactose + H2O <-> 3-Keto-beta-D-galactose + beta-D-Glucose in the cytosol. 3-Ketolactose Hydrolase (EC 3.2.1.23), encoded by pru:PRU_1522 or fgg:FSB75_17425 or alus:STSP2_02529 or psn:Pedsa_3402 or pmw:B2K_29645 or lrs:PX52LOC_03356 or pru:PRU_1079 or pdt:Prede_1157 or bsa:Bacsa_2277 or pbk:Back11_57910 or marf:CJ739_723.

Phosphonate and phosphinate metabolism
- Fosfonet + H2O -> Phosphate + Acetate + H+ in the cytosol. Phosphonoacetate phosphonohydrolase (EC 3.11.1.2), encoded by smaz:LH19_15825.
- Ciliatine + Pyruvate <-> Phosphonoacetaldehyde + L-Alanine in the cytosol. (2-Aminoethyl)phosphonate:pyruvate aminotransferase (EC 2.6.1.37), encoded by tar:TALC_00081.

enterobacterial common antigen biosynthesis
- UDP-N-acetylglucosamine + Undecaprenylphosphate <-> Undecaprenyl diphospho N-acetyl-glucosamine + UMP in the cytosol. Udp-N-Acetyl-D-Glucosamine:Undecaprenyl-Phosphate N-Acetyl-D-Glucosamine Phosphotransferase (EC 2.7.8.33), encoded by gur:Gura_3046 or pro:HMPREF0669_01320 or ffa:FFWV33_16615.

cyanate degradation
- H+ + H2CO3 <-> H2O + CO2 in the cytosol. Carbonic acid hydro-lyase (EC 4.2.1.1), encoded by alg:AQULUS_11450 or bun:Bun01g_13610.

superpathway of (Kdo)2-lipid A biosynthesis
- D-Ribulose5-phosphate <-> D-Arabinose5-phosphate in the cytosol. D-Arabinose-5-Phosphate Aldose-Ketose-Isomerase (EC 5.3.1.13), encoded by poc:NCTC13071_01897 or aci:ACIAD1482.

Inositol phosphate metabolism
- scyllo-Inositol + NAD <-> 2-Inosose + NADH + H+ in the cytosol. Scyllo-Inositol:Nad+ Oxidoreductase (EC 1.1.1.-, 1.1.1.370), encoded by psac:PSM36_1243.
- Inositol 1,3,4,5-tetrakisphosphate + H2O <-> Ins(1,4,5)P3 + Phosphate in the cytosol. Inositol-1,3,4,5-Tetrakisphosphate 3-Phosphatase (EC 3.1.3.62), encoded by fmo:C4N19_07540.

Aminobenzoate degradation
- Vanillin + H2O + NAD <-> Vanillate + NADH + 2 H+ in the cytosol. vanillin:NAD oxidoreductase (EC 1.2.1.67), encoded by phr:C6569_00880.
- Benzamide + H2O -> Benzoate + NH3 in the cytosol. Acylamide aminohydrolase (EC 3.5.1.4), encoded by lagg:B0E33_10030.

Chloroalkane and chloroalkene degradation
- Ethyne + H2O + ATP + H+ + Reducedferredoxin <-> Ethylene + ADP + Phosphate + Oxidizedferredoxin in the cytosol. Reduced Ferredoxin:Acetylene Oxidoreductase (Atp-Hydrolysing) (EC 1.18.6.1), encoded by mvn:Mevan_1152 or raq:Rahaq2_5111.
- cis-3-Chloro-2-propene-1-ol + NAD <-> cis-3-Chloroallyl aldehyde + NADH + H+ in the cytosol. cis-3-Chloro-2-propene-1-ol:NAD+ oxidoreductase (EC 1.1.1.1), encoded by bfr:BF1290.

beta-alanine biosynthesis II
- ATP + CoA + Propionate -> PPi + AMP + H+ + Propionyl-CoA in the cytosol. Propionate--Coa Ligase (EC 6.2.1.1, 6.2.1.17), encoded by pdt:Prede_0152 or rch:RUM_09930.

Metabolism of xenobiotics by cytochrome P450
- Chloral hydrate + NADH + H+ <-> Trichloroethanol + H2O + NAD in the cytosol. Trichloroethanol:NAD+ oxidoreductase (EC 1.1.1.1), encoded by bfr:BF1290.

Naphthalene degradation
- (2-Naphthyl)methanol + NAD <-> 2-Naphthaldehyde + NADH + H+ in the cytosol. Alcohol:Nad+ Oxidoreductase (EC 1.1.1.1), encoded by bfr:BF1290.
- 1-Naphthalenemethanol + NAD <-> 1-Naphthaldehyde + NADH + H+ in the cytosol. 1-Hydroxymethylnaphthalene:Nad+ Oxidoreductase (EC 1.1.1.1), encoded by bfr:BF1290.

Tyrosine metabolism
- 3,4-Dihydroxymandelaldehyde + NADH + H+ <-> 3,4-Dihydroxyphenylethyleneglycol + NAD in the cytosol. 3,4-Dihydroxyphenylglycolaldehyde Reductase (EC 1.1.1.1), encoded by bfr:BF1290.
- 3-Fumarylpyruvate + H2O -> Pyruvate + H+ + Fumarate in the cytosol. 3-Fumarylpyruvate Fumarylhydrolase (EC 3.7.1.-, 3.7.1.20, 3.7.1.5), encoded by bfb:VU15_18020.

Retinol metabolism
- Retinol + NAD <-> Retinal + NADH + H+ in the cytosol. Retinol Dehydrogenase (EC 1.1.1.1, 1.1.1.105), encoded by bfr:BF1290.

Styrene degradation
- 3-Vinylcatechol + O2 -> 2-Hydroxy-6-oxoocta-2,4,7-trienoate + H+ in the cytosol. rxn03704 (EC 1.13.11.2), encoded by sdj:NCTC13534_00262.
- Acrylamide + H2O -> Acrylate + NH3 in the cytosol. Acrylamidase (EC 3.5.1.4), encoded by lagg:B0E33_10030.

Xylene degradation
- 4-Methylcatechol + O2 -> 2-Hydroxy-5-methyl-cis,cis-muconic semialdehyde + H+ in the cytosol. 4-Methylcatechol:oxygen 2,3-oxidoreductase(decyclizing) (EC 1.13.11.2), encoded by sdj:NCTC13534_00262.
- O2 + 3-Methylcatechol -> 2-Hydroxy-6-oxo-hept-2,4-dienoate + H+ in the cytosol. 3-Methylcatechol:oxygen 2,3-oxidoreductase(decyclizing) (EC 1.13.11.2), encoded by sdj:NCTC13534_00262.

dTDP-3-acetamido-alpha-D-fucose biosynthesis
- dTDP-3-amino-3,6-dideoxy-alpha-D-galactopyranose + 2-Oxoglutarate <-> TDP-3-keto-6-deoxy--alphaD-galactose + L-Glutamate in the cytosol. Dtdp-3-Amino-3,6-Dideoxy-Alpha-D-Galactopyranose:2-Oxoglutarate Aminotransferase (EC 2.6.1.90), encoded by ag:AAS55722.
- dTDP-4-oxo-6-deoxy-D-glucose <-> TDP-3-keto-6-deoxy--alphaD-galactose in the cytosol. Dtdp-4-Dehydro-6-Deoxy-Alpha-D-Glucopyranose:Dtdp-3-Dehydro-6-Deoxy-Alpha-D-Galactopyranose Isomerase (EC 5.3.2.3), encoded by ag:AAS55720.

superpathway of seleno-compound metabolism
- O-Acetyl-L-serine + Selenide <-> Selenocysteine + Acetate in the cytosol. O3-Acetyl-L-serine acetate-lyase (adding hydrogen sulfide) (EC 2.5.1.47), encoded by pfla:Pflav_073950 or pru:PRU_2792.

Ether lipid metabolism
- Plasmenylethanolamine + H2O <-> Aminoethanol + 2-Acyl-1-(1-alkenyl)-sn-glycero-3-phosphate + H+ in the cytosol. R07385 (EC 3.1.4.4), encoded by fsi:Flexsi_0525.

Rapoport-Luebering glycolytic shunt
- DPG + H2O <-> Phosphate + 2-Phospho-D-glycerate in the cytosol. Mipp1 (EC 3.1.3.80), encoded by fmo:C4N19_07540.

Biosynthesis of type II polyketide products
- Plicamycin -> 4'-keto-mithramycin + 2 H+ in the cytosol. R09354, encoded by ag:CAK50787.

molybdenum cofactor biosynthesis
- Molybdopterin + ATP <-> 5'-O-{[({[(5aR,8R,9aR)-2-amino-4-oxo-6-sulfanyl-7-sulfido-3,5,5a,8,9a,10-hexahydro-4H-pyrano[3,2-g]pteridin-8-yl]methoxy}phosphinato)oxy]phosphinato}adenosine + PPi in the cytosol. ATP:molybdopterin adenylyltransferase (EC 2.7.7.75), encoded by rpne:NCTC8284_03738.
- Molybdate + 5'-O-{[({[(5aR,8R,9aR)-2-amino-4-oxo-6-sulfanyl-7-sulfido-3,5,5a,8,9a,10-hexahydro-4H-pyrano[3,2-g]pteridin-8-yl]methoxy}phosphinato)oxy]phosphinato}adenosine + H+ <-> Mo-molybdopterin + H2O + AMP in the cytosol. Adenylyl-Molybdopterin:Molybdate Molybdate Transferase (Amp-Forming) (EC 2.10.1.1), encoded by aai:AARI_04680 or iva:Isova_2221.

Tryptophan metabolism
- Indole-3-acetamide + H2O -> Indoleacetate + NH3 in the cytosol. Indole Acetamide Hydrolase (EC 3.5.1.4), encoded by lagg:B0E33_10030.

Fluorobenzoate degradation
- 5-Fluoromuconolactone + H2O <-> F- + 2 H+ + Maleylacetate in the cytosol. 5-fluoromuconolactone lactonohydrolase (EC 3.1.1.45), encoded by thc:TCCBUS3UF1_17280 or bbt:BBta_4503.
- 4-Fluoromuconolactone + H2O <-> 2 H+ + F- + Maleylacetate in the cytosol. 4-fluoromuconolactone lactonohydrolase (EC 3.1.1.45), encoded by thc:TCCBUS3UF1_17280 or bbt:BBta_4503.

Kdo transfer to lipid IVA III (Chlamydia)
- CMP-KDO + kdo2-lipid iva <-> Kdo3-lipid IVA + CMP + H+ in the cytosol. Cmp-3-Deoxy-D-Manno-Oct-2-Ulosonate:(Kdo)2-Lipid Iva 3-Deoxy-D-Manno-Oct-2-Ulosonate Transferase [(2->8) Glycosidic Bond-Forming] (EC 2.4.99.14), encoded by pje:CRM71_01365 or hor:Hore_18890.

Limonene and pinene degradation
- Perillyl alcohol + NAD <-> Perillaldehyde + NADH + H+ in the cytosol. Perillyl-alcohol:NAD+ oxidoreductase (EC 1.1.1.144), encoded by ag:AAC25032.

Aminoacyl-tRNA biosynthesis
- Glu-tRNA(Gln) + H2O + ATP + L-Glutamine <-> Gln-tRNA(Gln) + ADP + Phosphate + L-Glutamate + H+ in the cytosol. Glu-Trna(Gln):L-Glutamine Amido-Ligase(Adp-Forming) (EC 6.3.5.7), encoded by ert:EUR_22340.
- Asn-tRNA(Asn) + ADP + Phosphate + L-Glutamate + 2 H+ <-> Asp-tRNA(Asn) + H2O + ATP + L-Glutamine in the cytosol. Asp-tRNA(Asn):L-glutamine amido-ligase (ADP-forming) (EC 6.3.5.6), encoded by ert:EUR_22340.

Lipoic acid metabolism
- Apoprotein + Octanoyl-ACP <-> Protein N6-(octanoyl)lysine + H+ + ACP in the cytosol. octanoyl-[acp]:protein N6-octanoyltransferase (EC 2.3.1.181), encoded by pcre:NCTC12858_00622.

Biosynthesis of ansamycins
- Aminofructose 6-phosphate + ribose-5-phosphate <-> Iminoerythrose 4-phosphate + Sedoheptulose7-phosphate in the cytosol. 1-deoxy-1-imino-D-erythrose 4-phosphate synthase (EC 2.2.1.1), encoded by poc:NCTC13071_01634.

L-lysine biosynthesis I
- Pyruvate + L-Aspartate4-semialdehyde -> Dihydrodipicolinate + 2 H2O + H+ in the cytosol. L-Aspartate-4-Semialdehyde Hydro-Lyase (Adding Pyruvate And Cyclizing) (EC 4.2.1.52), no gene assigned.

iron reduction and absorption
- 2 Fe2+ [extracellular] <-> 2 Fe2+ [cytosol]. RXN-9458.ce, no gene assigned.

L-methionine biosynthesis IV (archaea)
- 3 H+ + H2S + L-Aspartate4-semialdehyde + 2 Reduced-ferredoxins <-> H2O + Homocysteine + 2 Oxidized-ferredoxins in the cytosol. rxn41427_c (EC 2.8.1.m), no gene assigned.

nitrogen fixation I (ferredoxin)
- 16 H2O + 16 ATP + N2 + 8 Reduced-ferredoxins <-> 16 ADP + 16 Phosphate + 2 NH3 + 6 H+ + H2 + 8 Oxidized-ferredoxins in the cytosol. NITROGENASE-RXN (EC 1.18.6.1), no gene assigned.

1,3-propanediol biosynthesis (engineered)
- D-Glucose [extracellular] + H+ [extracellular] <-> D-Glucose [cytosol] + H+ [cytosol]. D-glucose transport in via proton symport, no gene assigned.